Pathway: Arginine biosynthesis - Nannospalax galili (Upper Galilee mountains blind mole rat)
KEGG pathway ngi00220
Organism: Nannospalax galili (Upper Galilee mountains blind mole rat) (Eukaryotes > Animals > Mammals > Rodents)
Derived from the reference map by orthology, which does not show that the pathway is active here.
Class: Metabolism > Amino acid metabolism

Urea cycle (module M00029, complete in this genome)
1) Ammonia => Carbamoyl phosphate. 2 ATP + Ammonia + CO2 + H2O <=> 2 ADP + Orthophosphate + Carbamoyl phosphate (R00149, EC 6.3.4.16). Catalysed by carbamoyl-phosphate synthase (ammonia): Cps1 (103744467).
2) Carbamoyl phosphate + L-Ornithine => L-Citrulline. Carbamoyl phosphate + L-Ornithine <=> Orthophosphate + L-Citrulline (R01398, EC 2.1.3.3). Catalysed by ornithine carbamoyltransferase: Otc (103734144).
3) L-Citrulline + L-Aspartate => N-(L-Arginino)succinate. ATP + L-Citrulline + L-Aspartate <=> AMP + Diphosphate + N-(L-Arginino)succinate (R01954, EC 6.3.4.5). Catalysed by argininosuccinate synthase: Ass1 (103727786).
4) N-(L-Arginino)succinate => L-Arginine + Fumarate. N-(L-Arginino)succinate <=> Fumarate + L-Arginine (R01086, EC 4.3.2.1). Catalysed by argininosuccinate lyase: Asl (103738947).
5) L-Arginine => L-Ornithine + Urea. L-Arginine + H2O <=> L-Ornithine + Urea (R00551, EC 3.5.3.1). Catalysed by arginase: Arg1 (103724937), Arg2 (103749295).

Ornithine-ammonia cycle (module M00978, partly present)
1) Ammonia => L-Glutamine. ATP + L-Glutamate + Ammonia <=> ADP + Orthophosphate + L-Glutamine (R00253, EC 6.3.1.2). Catalysed by glutamine synthetase: Glul (103738493).
2) L-Glutamine => Carbamoyl phosphate. 2 ATP + L-Glutamine + HCO3- + H2O <=> 2 ADP + Orthophosphate + L-Glutamate + Carbamoyl phosphate (R00575, EC 6.3.5.5). Catalysed by carbamoyl-phosphate synthase / aspartate carbamoyltransferase / dihydroorotase: Cad (103735684).
3) Carbamoyl phosphate => L-Citrulline. Reaction R01398 (Otc), as in step 2 of module M00029.
4) L-Citrulline => N-(L-Arginino)succinate. Reaction R01954 (Ass1), as in step 3 of module M00029.
5) N-(L-Arginino)succinate => L-Arginine. Reaction R01086 (Asl), as in step 4 of module M00029.
6) L-Arginine => CO2 + Ammonia. Reaction R13308. No gene is listed for this step.

Further reactions
* L-Glutamate => N-Acetyl-L-glutamate. Acetyl-CoA + L-Glutamate <=> CoA + N-Acetyl-L-glutamate (R00259, EC 2.3.1.1). Catalysed by N-acetylglutamate synthase: Nags (103738424).
* N-Acetylornithine => L-Ornithine. N-Acetylornithine + H2O <=> Acetate + L-Ornithine (R00669, EC 3.5.1.14). Catalysed by aminoacylase: Acy1 (103747435).
* L-Glutamate <=> Ammonia. L-Glutamate + NAD+ + H2O <=> 2-Oxoglutarate + Ammonia + NADH + H+ (R00243, EC 1.4.1.3). Catalysed by glutamate dehydrogenase (NAD(P)+): Glud1 (103726818).
* L-Glutamate <=> Ammonia. L-Glutamate + NADP+ + H2O <=> 2-Oxoglutarate + Ammonia + NADPH + H+ (R00248, EC 1.4.1.3). Catalysed by glutamate dehydrogenase (NAD(P)+): Glud1.
* L-Arginine <=> L-Citrulline. 2 L-Arginine + 4 Oxygen + 3 NADPH + 3 H+ <=> 2 Nitric oxide + 2 L-Citrulline + 3 NADP+ + 4 H2O (R00557, EC 1.14.13.39). Catalysed by nitric-oxide synthase, brain: Nos1 (103745523); nitric-oxide synthase, inducible: Nos2 (103724501); nitric-oxide synthase, endothelial: Nos3 (103745303).
* L-Glutamine => Ammonia. L-Glutamine + H2O <=> L-Glutamate + Ammonia (R00256, EC 3.5.1.2, 6.3.5.5). Catalysed by glutaminase: Gls2 (103730216), Gls (103736157); carbamoyl-phosphate synthase / aspartate carbamoyltransferase / dihydroorotase: Cad.
* 2-Oxoglutarate => L-Glutamate. L-Alanine + 2-Oxoglutarate <=> Pyruvate + L-Glutamate (R00258, EC 2.6.1.2). Catalysed by alanine transaminase: Gpt2 (103731273), Gpt (103735239).
* 2-Oxoglutarate => L-Glutamate. L-Aspartate + 2-Oxoglutarate <=> Oxaloacetate + L-Glutamate (R00355, EC 2.6.1.1). Catalysed by aspartate aminotransferase, cytoplasmic: Got1l1 (103724470), 103728564, Got1 (103733179); aspartate aminotransferase, mitochondrial: Got2 (103735119).

Modules complete in this genome
* Urea cycle (M00029)
* Arginine biosynthesis, ornithine => arginine (M00844)
